Pathway: Carbon fixation pathways in prokaryotes - Halorhabdus tiamatea
KEGG pathway hti00720
Organism: Halorhabdus tiamatea (Prokaryotes > Archaea > Methanobacteriota > Halorhabdus)
Genes are placed on KEGG's reference pathway by orthology. The organism may not use every step.
Class: Metabolism > Energy metabolism

Carbon fixation is an important pathway for autotrophs living in various environments. Plants and cyanobacteria fix CO2 as organic compounds using solar energy mainly by the reductive pentose phosphate cycle (also called Calvin cycle, Calvin-Benson cycle, or Calvin-Benson-Bassham cycle). There are, at least, five additional carbon fixation pathways known to exist in autotrophic bacteria and archaea, which differ in reducing compounds, energy source, and oxygen sensitivity of enzymes. (i) The reductive citric acid cycle (Arnon-Buchanan cycle) is found in microaerophiles and anaerobes, such as green sulfur bacteria. In one complete turn of this cycle, four molecules of CO2 are fixed by the enzymes that are sensitive to oxygen, resulting in the production of one molecule of oxaloacetate, which is itself an intermediate of the cycle. (ii) The reductive acetyl-CoA pathway (Wood-Ljungdahl pathway) is found in strictly anaerobic bacteria and archaea (Proteobacteria, Planctomycetes, Spirochaetes, and Euryarchaeota), some of which are methane-forming. A bifunctional enzyme, carbon monoxide dehydrogenase/acetyl-CoA synthase, catalyzes the reactions from CO2 to CO and from CO2 to a methyl group, and then to generate acetyl-CoA. (iii) The 3-hydroxypropionate bicycle is found in some green non-sulphur bacteria of the family Chloroflexaceae. In one complete turn of this bicycle, three molecules of bicarbonate are converted into one molecule of pyruvate. In addition, this bicycle provides the secondary benefit of useful intermediates for biosynthesis: acetyl-CoA, glyoxylate, and succinyl-CoA. (iv) The hydroxypropionate-hydroxybutyrate cycle is found in aerobic Crenarchaeota, Acidianus, Metallosphaera, and Sulfolobales. Some of the intermediates and the carboxylation reactions are the same as in the 3-hydroxypropionate bicycle. One complete turn of this cycle generates two molecules of acetyl-CoA, one of which is reutilized in the the cycle and the other is removed for cell material biosynthesis. (v) The dicarboxylate-hydroxybutyrate cycle was named after its intermediates: succinate (a kind of dicarboxylate) and hydroxybutyrate. This cycle has been found only in Ignicoccus hospitals, a strictly anaerobic hyperthermophilic archaea. Recent genome study suggests that this cycle may exist in Desulfurococcales (to which Ignicoccus belongs) and Thermoproteales (a taxon close to the origin of archaea). The first half of the cycle, from acetyl-CoA to succinate-CoA, corresponds to the reductive citric acid cycle and the latter half of the cycle, from succinate-CoA to two molecules of acetyl-CoA, corresponds to the hydroxypropionate-hydroxybutyrate cycle.

[Reactions]
  Succinate <=> Fumarate. Quinone + Succinate <=> Hydroquinone + Fumarate (R02164, EC 1.3.5.1). Catalysed by succinate dehydrogenase flavoprotein subunit: HTIA_2738; succinate dehydrogenase iron-sulfur subunit: HTIA_2739; succinate dehydrogenase cytochrome b subunit: HTIA_2741; succinate dehydrogenase membrane anchor subunit: HTIA_2740.
  Fumarate <=> (S)-Malate. (S)-Malate <=> Fumarate + H2O (R01082, EC 4.2.1.2). Catalysed by fumarate hydratase, class II: HTIA_2400.
  Acetoacetyl-CoA => Acetyl-CoA. 2 Acetyl-CoA <=> CoA + Acetoacetyl-CoA (R00238, EC 2.3.1.9). Catalysed by acetyl-CoA C-acetyltransferase: HTIA_0344.
  Acetyl-CoA => Pyruvate. 2 Reduced ferredoxin + Acetyl-CoA + CO2 + 2 H+ <=> 2 Oxidized ferredoxin + Pyruvate + CoA (R01196, EC 1.2.7.1, 1.2.7.11). Catalysed by pyruvate ferredoxin oxidoreductase alpha subunit: HTIA_2753, porA (HTIA_1557); pyruvate ferredoxin oxidoreductase beta subunit: porB (HTIA_1556), HTIA_2752; pyruvate ferredoxin oxidoreductase delta subunit: porD (HTIA_1558); pyruvate ferredoxin oxidoreductase gamma subunit: porC (HTIA_1559); 2-oxoglutarate/2-oxoacid ferredoxin oxidoreductase subunit alpha: HTIA_0756; 2-oxoglutarate/2-oxoacid ferredoxin oxidoreductase subunit beta: HTIA_0757.
  Phosphoenolpyruvate => Oxaloacetate. Orthophosphate + Oxaloacetate <=> H2O + Phosphoenolpyruvate + CO2 (R00345, EC 4.1.1.31). Catalysed by phosphoenolpyruvate carboxylase: HTIA_1571.
  Succinate => Succinyl-CoA. ATP + Succinate + CoA <=> ADP + Orthophosphate + Succinyl-CoA (R00405, EC 6.2.1.5). Catalysed by succinyl-CoA synthetase alpha subunit: HTIA_0302; succinyl-CoA synthetase beta subunit: HTIA_0303.
  Succinyl-CoA => 2-Oxoglutarate. 2 Reduced ferredoxin + Succinyl-CoA + CO2 + 2 H+ <=> 2 Oxidized ferredoxin + 2-Oxoglutarate + CoA (R01197, EC 1.2.7.11, 1.2.7.3). Catalysed by 2-oxoglutarate/2-oxoacid ferredoxin oxidoreductase subunit alpha: HTIA_0756; 2-oxoglutarate/2-oxoacid ferredoxin oxidoreductase subunit beta: HTIA_0757.
  2-Oxoglutarate => Isocitrate. Isocitrate + NADP+ <=> 2-Oxoglutarate + CO2 + NADPH + H+ (R00267, EC 1.1.1.42). Catalysed by isocitrate dehydrogenase: HTIA_0464.
  10-Formyltetrahydrofolate => 5,10-Methenyltetrahydrofolate. 5,10-Methenyltetrahydrofolate + H2O <=> 10-Formyltetrahydrofolate + H+ (R01655, EC 3.5.4.9). Catalysed by methylenetetrahydrofolate dehydrogenase (NADP+) / methenyltetrahydrofolate cyclohydrolase: HTIA_2563.
  5,10-Methenyltetrahydrofolate => 5,10-Methylenetetrahydrofolate. 5,10-Methylenetetrahydrofolate + NADP+ <=> 5,10-Methenyltetrahydrofolate + NADPH (R01220, EC 1.5.1.5). Catalysed by methylenetetrahydrofolate dehydrogenase (NADP+) / methenyltetrahydrofolate cyclohydrolase: HTIA_2563.
  Acetate => Acetyl-CoA. ATP + Acetate + CoA <=> AMP + Diphosphate + Acetyl-CoA (R00235, EC 6.2.1.1). Catalysed by acetyl-CoA synthetase: HTIA_2750.

[Compounds on the reference map, across all species]
CO2; Pyruvate; Acetyl-CoA; 2-Oxoglutarate; Acetate; Oxaloacetate; Succinate; Glyoxylate; Formate; Phosphoenolpyruvate; Malonyl-CoA; Succinyl-CoA; Propanoyl-CoA; Tetrahydrofolate; Fumarate; 5,10-Methylenetetrahydrofolate; (S)-Malate; Citrate; 3-Oxopropanoate; Acetyl phosphate; Succinate semialdehyde; 10-Formyltetrahydrofolate; CO; HCO3-; Isocitrate; Acetoacetyl-CoA; cis-Aconitate; 5-Methyltetrahydrofolate; 5,10-Methenyltetrahydrofolate; (3S)-Citryl-CoA; (S)-Methylmalonyl-CoA; Crotonoyl-CoA; Propenoyl-CoA; 4-Hydroxybutanoic acid; (3S)-Citramalyl-CoA; 3-Hydroxypropanoate; (S)-3-Hydroxybutanoyl-CoA; (R)-Methylmalonyl-CoA; L-Malyl-CoA; 3-Hydroxypropionyl-CoA; L-erythro-3-Methylmalyl-CoA; 2-Methylfumaryl-CoA; 4-Hydroxybutyryl-CoA; 3-Methylfumaryl-CoA

[Related pathways]
  Carbon fixation by Calvin cycle
